Organism: Aegilops tauschii
Source: MapMan bin assignment (PLAZA 5.0)

Genes assigned to this bin (3):
- AET2Gv20295700
- AET6Gv20305100
- AET7Gv20735000

MapMan bin: Chromatin organisation > nucleosome remodeling > other chromatin remodeling activities > Rad5/16-like group > chromatin remodeling factor (Rad5)
Identifier: 12.4.8.3.1
Parent bin: Chromatin organisation > nucleosome remodeling > other chromatin remodeling activities > Rad5/16-like group
